Organism: Rattus norvegicus (translated from human by orthology)
Evidence: text mining, prediction, high-throughput screens or automatic expansion of pathway diagrams; not curated as such by hand

Text-mined or predicted regulation:
1. Transcription factors without a cited paper, each regulates transcription of [this gene product]: A0A8I5ZMQ8, Foxa1 [PAZAR, DoRothEA confidence D]

Target: A6KEI0
Identifier: A6KEI0